Organism: Rattus norvegicus (translated from human by orthology)
Evidence: text mining, prediction, high-throughput screens or automatic expansion of pathway diagrams; not curated as such by hand

Text-mined or predicted regulation:
Prkg2 (cGMP-dependent protein kinase 2) acts on [this gene product] [NetworKIN; PMID 17570479]
A6HC66 induces transcription of [this gene product] [ExTRI, HTRIdb, ReMap, DoRothEA confidence D; PMID 15315937, 23958427, 19828020]
Sp1 (Transcription factor Sp1) induces transcription of [this gene product] [ExTRI; PMID 11578973, 24287871]
D4A1T1 induces transcription of [this gene product] [ExTRI; PMID 23173703]
E2f4 regulates transcription of [this gene product] [HTRIdb, PAZAR, DoRothEA confidence D; PMID 17531812]
Esr1 induces transcription of [this gene product] [ExTRI; PMID 23274518]
Jun (Transcription factor Jun) induces transcription of [this gene product] [ExTRI, ReMap, DoRothEA confidence D; PMID 12392602]
Sp3 induces transcription of [this gene product] [ExTRI; PMID 11578973]
Tp53 (Cellular tumor antigen p53) induces transcription of [this gene product] [ExTRI, GEREDB; PMID 19955367]
Transcription factors without a cited paper, each regulates transcription of [this gene product]: A0A8I5ZMQ8, A6KC47, Egr1, Ets1, Foxa1, Gata2, Gata3, Prdm14, Tal1, Tfap2c [PAZAR, DoRothEA confidence D]; A0A8I6ADX8, A6HB98, A6HID6, A6ILF7, Arnt, Atf2, B0BMU5, Bmal1, Cebpb, Eomes, Fosl1, Gtf2b, Hes1, Maff, Meis1, Nme2, Nr1h3, Nrif1, Onecut1, Pax8, Pou4f2, Runx2, Sox11, Znf143, Znf750 [ReMap, DoRothEA confidence D]; A6IHU9 [PAZAR, ReMap, DoRothEA confidence B]; Foxp1 [ARACNe-GTEx, PAZAR, DoRothEA confidence D]

Target: Prkg1
Identifier: A0A8I6ATM1